Organism: Mus musculus (translated from human by orthology)
Evidence: text mining, prediction, high-throughput screens or automatic expansion of pathway diagrams; not curated as such by hand

Text-mined or predicted regulation:
Transcription factors without a cited paper, each regulates transcription of [this gene product]: Ctcf [ENCODE-proximal]; Esr1 [PAZAR, DoRothEA confidence D]

Target: Scgb1c1
Identifier: G5E8B5